7-cyano-7-deazaguanine biosynthesis in Aliidiomarina halalkaliphila

Class: Purine metabolism. Proteins placed by automatic annotation (unreviewed entries).

Member: 6-carboxytetrahydropterin synthase (EC 4.1.2.50). Genes: FM042_02310 (A0A552X3V6)
  7,8-dihydroneopterin 3'-triphosphate + H2O = 6-carboxy-5,6,7,8-tetrahydropterin + triphosphate + acetaldehyde + 2 H(+) [RHEA:27966]
Member: 7-carboxy-7-deazaguanine synthase (EC 4.3.99.3). Genes: queE (FM042_00995, A0A552X4E8)
  6-carboxy-5,6,7,8-tetrahydropterin + H(+) = 7-carboxy-7-carbaguanine + NH4(+) [RHEA:27974]
Member: 7-cyano-7-deazaguanine synthase (EC 6.3.4.20). Genes: queC (FM042_00990, A0A552X362)
  7-carboxy-7-carbaguanine + NH4(+) + 2 ATP = 7-cyano-7-carbaguanine + 2 AMP + 2 diphosphate + 2 H(+) [RHEA:27982]
